Biotin metabolism in Lachnospiraceae nov ERR2230083
Subsystem of AGORA2 Lachnospiraceae nov ERR2230083, a genome-scale metabolic model of Lachnospiraceae nov ERR2230083, version 2.01. It holds 4 reactions and 4 genes.
Reactions are grouped by the subsystem they have in other AGORA2 strains.

- 8-Amino-7-oxononanoate + S-Adenosyl-L-methionine ⇌ S-Adenosyl-4-methylthio-2-oxobutanoate + 7,8-Diaminononanoate in the cytoplasm. adenosylmethionine-8-amino-7-oxononanoate transaminase (EC 2.6.1.62), encoded by ERR2230083.contigs.RAST.CDS.1006. MetaNetX MNXR700.
- ATP + CO2 + 7,8-Diaminononanoate → ADP + Dethiobiotin + 3 H+ + phosphate in the cytoplasm. dethiobiotin synthase (EC 6.3.3.3), encoded by ERR2230083.contigs.RAST.CDS.1007. MetaNetX MNXR1455.
- S-Adenosyl-L-methionine + Dethiobiotin + Sulfur → Biotin + 5-Deoxyadenosine + H+ + L-methionine in the cytoplasm. Biotin synthase (EC 2.8.1.6), encoded by ERR2230083.contigs.RAST.CDS.1008. MetaNetX MNXR81823.
- Holocarboxylase (biotin covalent bound to Lys residue of apoC) + ATP + Bicarbonate → ADP + Carboxybiotin-carboxyl-carrier protein + H+ + phosphate in the cytoplasm. biotin-carboxyl-carrier-protein:carbon-dioxide ligase (ADP-forming), encoded by unknown genes and ERR2230083.contigs.RAST.CDS.1692 and unknown gene.